Glutathione metabolism in Flavobacterium frigidarium
Subsystem of Flavobacterium_frigidarium_A3_bc50_testmultiplegenomes (TheMEMOLab/SalmonMicrobialGenomeAtlas_SMGA), a genome-scale metabolic model of Flavobacterium frigidarium. It holds 5 reactions and 6 genes.

1. (5-Glutamyl)-peptide:amino-acid 5-glutamyltransferase (5GLUP5T1)
   L-3-Cyanoalanine + L-glutamate + H+ <=> gamma-Glutamyl-beta-cyanoalanine + H2O  (cytosol)
   Genes: Flavobacterium_frigidarium_A3_bc50__testmultiplegenomes.RAST.CDS.1743

2. (5-Glutamyl)-peptide:amino-acid 5-glutamyltransferase (5GLUP5T2)
   L-3-Cyanoalanine + L-glutamate + 2 H+ => gamma-Glutamyl-3-aminopropiononitrile + CO2 + H2O  (cytosol)
   Genes: Flavobacterium_frigidarium_A3_bc50__testmultiplegenomes.RAST.CDS.1743

3. Alanyl Aminopeptidase (Cys-Gly) (AMPTASECG), EC 3.4.11.1, 3.4.11.2, 3.4.11.23
   L-cysteinylglycine + H2O => L-cysteine + Glycine  (cytosol)
   Genes: (Flavobacterium_frigidarium_A3_bc50__testmultiplegenomes.RAST.CDS.2828 or Flavobacterium_frigidarium_A3_bc50__testmultiplegenomes.RAST.CDS.2938) or Flavobacterium_frigidarium_A3_bc50__testmultiplegenomes.RAST.CDS.415 or Flavobacterium_frigidarium_A3_bc50__testmultiplegenomes.RAST.CDS.1807

4. Gamma-glutamyltransferase (GGTA)
   L-cysteinylglycine + L-glutamate => Reduced glutathione + H2O  (cytosol)
   Genes: Flavobacterium_frigidarium_A3_bc50__testmultiplegenomes.RAST.CDS.1743

5. Glutathione Peroxidase (GTHP)
   2 Reduced glutathione + Hydrogen peroxide => Oxidized glutathione + 2 H2O  (cytosol)
   Genes: Flavobacterium_frigidarium_A3_bc50__testmultiplegenomes.RAST.CDS.2109